# Protein modification > phosphorylation > TSL/TOUSLED kinase

Organism: Cyanidioschyzon merolae
Source: MapMan bin assignment (Mercator4 X4, Ensembl Plants 39)

Genes assigned to this bin (1):
- CYME_CMQ173C (tousled-like kinase)

Identifier: 18.8.22
Parent bin: Protein modification > phosphorylation
